# Ascorbate and aldarate metabolism - Oxyura jamaicensis (ruddy duck)
KEGG pathway oja00053
Organism: Oxyura jamaicensis (ruddy duck) (Eukaryotes > Animals > Birds > Anseriformes)
Derived from the reference map by orthology, which does not show that the pathway is active here.
Only part of this genome's gene assignments is listed here.
Class: Metabolism > Carbohydrate metabolism

[Ascorbate biosynthesis, animals, glucose-1P => ascorbate (module M00129, partly present)]
1) D-Glucose 1-phosphate => UDP-glucose. UTP + D-Glucose 1-phosphate <=> Diphosphate + UDP-glucose (R00289, EC 2.7.7.9). Catalysed by UTP--glucose-1-phosphate uridylyltransferase: UGP2 (118165364).
2) UDP-glucose => UDP-glucuronate. UDP-glucose + H2O + 2 NAD+ <=> UDP-glucuronate + 2 NADH + 2 H+ (R00286, EC 1.1.1.22). Catalysed by UDPglucose 6-dehydrogenase: UGDH (118165970).
3) UDP-glucuronate <=> beta-D-Glucuronoside. UDP-glucuronate + ROH <=> UDP + beta-D-Glucuronoside (R01383, EC 2.4.1.17). Catalysed by glucuronosyltransferase: 118169554.
4) beta-D-Glucuronoside => D-Glucuronate. H2O + beta-D-Glucuronoside <=> D-Glucuronate + Alcohol (R01478, EC 3.2.1.31). Catalysed by beta-glucuronidase: GUSB (118176355); klotho: KL (118166049).
5) D-Glucuronate <=> L-Gulonate. L-Gulonate + NADP+ <=> D-Glucuronate + NADPH + H+ (R01481, EC 1.1.1.2). Catalysed by alcohol dehydrogenase (NADP+): AKR1A1 (118170476).
6) L-Gulonate <=> L-Gulono-1,4-lactone. Reaction R02933.
7) L-Gulono-1,4-lactone => Ascorbate. L-Gulono-1,4-lactone + Oxygen <=> L-xylo-Hexulonolactone + Hydrogen peroxide (R03184, EC 1.1.3.8). Catalysed by L-gulonolactone oxidase: 118164861. Then: Ascorbate <=> L-xylo-Hexulonolactone (R00647). Non-enzymatic. Alternatively: L-Gulono-1,4-lactone + Oxygen <=> Ascorbate + Hydrogen peroxide (R10053, EC 1.1.3.8). Catalysed by L-gulonolactone oxidase: 118164861.

[Further reactions]
myo-Inositol => D-Glucuronate. myo-Inositol + Oxygen <=> D-Glucuronate + H2O (R01184, EC 1.13.99.1). Catalysed by inositol oxygenase: MIOX (118171694).
UDP-glucuronate => D-Glucuronate. UDP-glucuronate + H2O <=> UDP + D-Glucuronate (R08615, EC 2.4.1.17). Catalysed by glucuronosyltransferase: 118169554.
D-Glucuronolactone <=> D-Glucarate. D-Glucuronolactone + NAD+ + 2 H2O <=> D-Glucarate + NADH + H+ (R02957, EC 1.2.1.3). Catalysed by aldehyde dehydrogenase (NAD+): ALDH2 (118174761); aldehyde dehydrogenase family 9 member A1: ALDH9A1 (118170696); aldehyde dehydrogenase family 7 member A1: ALDH7A1 (118156246).
2,5-Dioxopentanoate <=> 2-Oxoglutarate. 2,5-Dioxopentanoate + NADP+ + H2O <=> 2-Oxoglutarate + NADPH + H+ (R00264, EC 1.2.1.3). Catalysed by aldehyde dehydrogenase (NAD+): ALDH2.
